One subsystem of EMBL GEMs Magnetospirillum caucaseum SO 1, a genome-scale metabolic model of Magnetospirillum caucaseum SO 1: 13 reactions and 9 genes.
The model file names no subsystems; reactions are grouped by the subsystem or pathway that their identifiers have in BiGG, VMH, KEGG or MetaCyc, so a group may be only a fragment of its pathway.

- NADPH + Folate → 7,8-Dihydrofolate + NADP+ in the cytosol. Folate reductase (EC 1.5.1.3), encoded by WP_008620392.1.
- Glycolaldehyde + H2O + NAD+ → Glycolate + 2 H+ + NADH in the cytosol. Glycolaldehyde dehydrogenase (EC 1.2.1.21), encoded by WP_008621233.1.
- 5,10-Methylenetetrahydrofolate + NADP+ ⇌ 5,10-Methenyltetrahydrofolate + NADPH in the cytosol. Methylenetetrahydrofolate dehydrogenase (NADP) (EC 1.5.1.5), encoded by WP_008619643.1.
- H2O + 5,10-Methenyltetrahydrofolate ⇌ 10-Formyltetrahydrofolate + H+ in the cytosol. Methenyltetrahydrofolate cyclohydrolase (EC 3.5.4.9), encoded by WP_008619643.1.
- 10-Formyltetrahydrofolate + H2O → Formate + H+ + 5,6,7,8-Tetrahydrofolate in the cytosol. Formyltetrahydrofolate deformylase (EC 3.5.1.10), encoded by WP_008619329.1.
- H2O + 5,10-Methenyltetrahydrofolate → 5-Formyltetrahydrofolate + H+ in the cytosol. Tetrahydrofolate aminomethyltransferase (EC 2.1.2.10), encoded by WP_008617580.1.
- 5-Formyltetrahydrofolate + H+ → H2O + 5,10-Methenyltetrahydrofolate in the cytosol. Aminomethyltransferase (EC 2.1.2.10), encoded by WP_008621044.1.
- 5-Formyltetrahydrofolate + ATP → ADP + 5,10-Methenyltetrahydrofolate + Phosphate in the cytosol. 5 formethyltetrahydrofolate cyclo ligase (EC 6.3.3.2), encoded by WP_008621044.1.
- 5-Formyltetrahydrofolate + L-Glutamate + H+ → 5,6,7,8-Tetrahydrofolate + N-Formyl-L-glutamate in the cytosol. 5-Formyltetrahydrofolate (EC 2.1.2.5), no gene assigned.
- 5,10-Methylenetetrahydrofolate + NAD+ → 5,10-Methenyltetrahydrofolate + NADH in the cytosol. Methylenetetrahydrofolate dehydrogenase  NAD (EC 1.5.1.15), encoded by WP_008616163.1.
- 2 H+ + 5,10-Methylenetetrahydrofolate + NADH → 5-Methyltetrahydrofolate + NAD+ in the cytosol. 5,10-methylenetetrahydrofolate reductase (NADH) (EC 1.5.1.20), encoded by WP_008621141.1.
- H+ + 5,10-Methylenetetrahydrofolate + NADH → 5-Methyltetrahydrofolate + NAD+ in the cytosol. 5,10-methylenetetrahydrofolate reductase (NADH) (EC 1.5.1.20), encoded by WP_008621141.1.
- 2 H+ + 5,10-Methylenetetrahydrofolate + NADPH → 5-Methyltetrahydrofolate + NADP+ in the cytosol. 5 10 methylenetetrahydrofolatereductase  NADPH (EC 1.5.1.20), encoded by WP_008617920.1.

Genes: WP_008620392.1, WP_008621044.1, WP_008619329.1, WP_008621233.1, WP_008619643.1, WP_008616163.1, WP_008621141.1, WP_008617920.1, WP_008617580.1

Subsystem: Folate Metabolism